Pentose phosphate pathway in Sphingomonas rubra

Class: Carbohydrate degradation. Proteins placed by automatic annotation (unreviewed entries).

Sub-pathway: D-glyceraldehyde 3-phosphate and beta-D-fructose 6-phosphate from D-ribose 5-phosphate and D-xylulose 5-phosphate (non-oxidative stage)
Step 2 of 3: transaldolase (EC 2.2.1.2). Genes: tal (SAMN04488241_10668, A0A1I5SS11)
  D-sedoheptulose 7-phosphate + D-glyceraldehyde 3-phosphate = D-erythrose 4-phosphate + beta-D-fructose 6-phosphate [RHEA:17053]

Sub-pathway: D-ribulose 5-phosphate from D-glucose 6-phosphate (oxidative stage)
Step 1 of 3: glucose-6-phosphate dehydrogenase (NADP(+)) (EC 1.1.1.49); glucose-6-phosphate dehydrogenase [NAD(P)(+)] (EC 1.1.1.363). Genes: zwf (SAMN04488241_101366, A0A1I5Q0S6)
  D-glucose 6-phosphate + NADP(+) = 6-phospho-D-glucono-1,5-lactone + NADPH + H(+) [RHEA:15841]
Step 2 of 3: 6-phosphogluconolactonase (EC 3.1.1.31). Genes: pgl (SAMN04488241_101367, A0A1I5Q0D6)
  6-phospho-D-glucono-1,5-lactone + H2O = 6-phospho-D-gluconate + H(+) [RHEA:12556]

Not placed at a step:
Other members. Genes: SAMN04488241_10669 (A0A1I5SQK9)
